uracil degradation I (reductive)

Organism: Sphagnum fallax
Source: SfallaxCyc enzyme list, placed on PMN pathways by enzyme name (computationally predicted pathway/genome database)

Steps:
1. uracil + NADPH + H+ => 5,6-dihydrouracil + NADP+ (EC 1.3.1.2; 1.3.1.2-RXN)
   enzyme: dihydropyrimidine dehydrogenase, encoded by Sphfalx15G075900, Sphfalx04G045800
2. H2O + 5,6-dihydrouracil => H+ + 3-ureidopropanoate (EC 3.5.2.2; DIHYDROPYRIMIDINASE-RXN)
   enzyme: dihydropyrimidinase, encoded by Sphfalx05G086800
3. 3-ureidopropanoate + H2O + 2 H+ => β-alanine + ammonium + CO2 (EC 3.5.1.6; BETA-UREIDOPROPIONASE-RXN)
   no enzyme is linked to this step in the database

Genes (3): Sphfalx15G075900, Sphfalx04G045800, Sphfalx05G086800

Identifier: PWY-3982
Synonyms: β-alanine biosynthesis
Pathway class: β Alanine Biosynthesis; Uracil Degradation
Linked pathways: uracil -> pyrimidine deoxyribonucleosides degradation
Evidence in the reference record: computational

Summary (from the reference record of this pathway):
General Information: Pyrimidines can be catabolized through three different pathways. The best characterized is the reductive pathway (this pathway and thymine degradation(reductive)) in which pyrimidines are reduced toβ-amino acids, CO2 and ammonia. The pathway is found in mammals, microorganisms and plants [PMID 13428755, 13416173, 8650301]. The oxidative pathway is only found in a few bacterial species and has not been characterized nearly as well. In it uracil is converted to urea and malonate via barbiturate [PMID 12981104, 14955523]. A third pathway has recently been discovered in E. coli and other bacteria, but has not been characterized yet [PMID 16540542]. β-alanine is a central component of (R)-pantothenate and γ-butyrobetaine biosynthesis. In bacteria the synthesis of β-alanine occurs through the decarboxylation of L-aspartate. This route of biosynthesis however appears to be unique to prokaryotes and absent in eukaryotes. In several plants species as well as mammals β-alanine was shown to be derived from the degradation of uracil [PMID 8650301]. Radiotracer experiments in germinating grains of Triticum sativum and whole plants of Limonium latifolium showed that uracil can be efficiently converted to the β-alanine. Experiments in Arabidopsis plants indicate that pyrimidine degradation may play an important role in re-allocating nitrogen stored in pyrimidines to general nitrogen metabolism pathways under conditions of low nitrogen [PMID 19413687]. In Arabidopsis thaliana: In Arabidopsis thaliana, at least three different enzymes have been linked to this pathway based on mutant phenotypes. Mutant plants (pyd1, pyd2, and pyd3) have increased levels of uracil and decreased release of labeled CO2 from C14-labeled uracil [PMID 19413687]. Furthermore, pyd2 and pyd3 mutants cannot survive on uracil as their sole nitrogen source indicating that these two enzymes are required for uracil catabolism. pyd1 mutants can survive on uracil and have a higher fraction of labeled uracil metabolized than the other two mutants suggesting that another may catalyze the first reaction in the pathway or that an alternative route of uracil degradation that still includes the second and and third reactions shown in this pathway [PMID 19413687]. Transcripts of all three Arabidopsis genes associated with this pathway (PYD1, 2, and 3), are up-regulated by growth under low nitrogen conditions or in the presence of high levels of uracil [PMID 19413687]. Currently, very little is known about the sub-cellular compartmentation of this pathway. But, the finding that PYD1 localizes to the plastid, PYD2 to the secretory system, and PYD3 to the cytosol indicates that this degradation pathway may be associated with more than one organelle [PMID 19413687] and that various intermediates may need to be transported during the catabolic process.
